Organism: Allostreptomyces psammosilenae. Proteins placed by automatic annotation (unreviewed entries).

Sub-pathway: CoA from (R)-pantothenate
Step 1 of 5: pantothenate kinase (EC 2.7.1.33). Genes: coaX (FHU37_002668, A0A852ZUX4), coaA (FHU37_002883, A0A852ZXG9)
  (R)-pantothenate + ATP = (R)-4'-phosphopantothenate + ADP + H(+) [RHEA:16373]
Step 3 of 5: phosphopantothenoylcysteine decarboxylase (EC 4.1.1.36); phosphopantothenate--cysteine ligase (CTP) (EC 6.3.2.5). Genes: coaBC (FHU37_001902, A0A852ZRG0)
  N-[(R)-4-phosphopantothenoyl]-L-cysteine + H(+) = (R)-4'-phosphopantetheine + CO2 [RHEA:16793]
  (R)-4'-phosphopantothenate + L-cysteine + CTP = N-[(R)-4-phosphopantothenoyl]-L-cysteine + CMP + diphosphate + H(+) [RHEA:19397]
Step 4 of 5: pantetheine-phosphate adenylyltransferase (EC 2.7.7.3). Genes: coaD (FHU37_003534, A0A853A7F0)
  (R)-4'-phosphopantetheine + ATP + H(+) = 3'-dephospho-CoA + diphosphate [RHEA:19801]
Step 5 of 5: dephospho-CoA kinase (EC 2.7.1.24). Genes: coaE (FHU37_004126, A0A852ZXS1)
  3'-dephospho-CoA + ATP = ADP + CoA + H(+) [RHEA:18245]

Pathway: coenzyme A biosynthesis (cofactor biosynthesis) in Allostreptomyces psammosilenae.
